A KEGG organism pathway
Organism: Cannabis sativa (hemp) (Eukaryotes > Plants > Eudicots > Hemp family)
Projected from a reference pathway through KEGG orthologs, so not all of it need apply to this organism.

## Reactions
  Cadaverine => 5-Aminopentanal. Cadaverine + H2O + Oxygen <=> 5-Aminopentanal + Ammonia + Hydrogen peroxide (R06740, EC 1.4.3.21). Catalysed by primary-amine oxidase: 115704512, 115709315, 115715836, 115715965.
  Phenylpyruvate => Phenyllactate. Phenyllactate + NAD+ <=> Phenylpyruvate + NADH + H+ (R01370, EC 1.1.1.237). Catalysed by hydroxyphenylpyruvate reductase: 115697455, 115707836.
  Phenylpyruvate => Phenyllactate. Phenyllactate + NADP+ <=> Phenylpyruvate + NADPH + H+ (R01371, EC 1.1.1.237). Catalysed by hydroxyphenylpyruvate reductase: 115697455, 115707836.
  L-Phenylalanine <=> Phenylpyruvate. L-Phenylalanine + 2-Oxoglutarate <=> Phenylpyruvate + L-Glutamate (R00694, EC 2.6.1.1, 2.6.1.5, 2.6.1.9). Catalysed by aspartate aminotransferase, chloroplastic: 115699837; tyrosine aminotransferase: 115698185, 115698780, 115699415, 115699416; histidinol-phosphate aminotransferase: 115716691; aspartate aminotransferase, cytoplasmic: 115697796, 115697874, 115697888; aspartate aminotransferase, mitochondrial: 115696908, 115699642; bifunctional aspartate aminotransferase and glutamate/aspartate-prephenate aminotransferase: 115712503, 115712504.
  N-Methylputrescine => 1-Methylpyrrolinium. N-Methylputrescine + Oxygen + H+ <=> 1-Methylpyrrolinium + Hydrogen peroxide + Ammonia (R04027, EC 1.4.3.21). Catalysed by primary-amine oxidase: 115704512, 115709315, 115715836, 115715965.
  Tropinone => Tropine. Tropine + NADP+ <=> Tropinone + NADPH + H+ (R02832, EC 1.1.1.206). Catalysed by tropinone reductase I: 115696440, 115697188, 115697189, 115697798, 115707303, 115719631, 115719632, 115720606, 115720607, 133028911.

## Other genes on the map
  115699292: phloroisovalerophenone synthase [K00660; EC 2.3.1.74]
  115713254: chalcone synthase-like protein 1 [K00660; EC 2.3.1.74]
  115724170: naringenin-chalcone synthase [K00660; EC 2.3.1.74]

Name of this pathway: Tropane, piperidine and pyridine alkaloid biosynthesis - Cannabis sativa (hemp)
KEGG pathway csav00960
Class: Metabolism > Biosynthesis of other secondary metabolites
